Gluconeogenesis in Algibacter luteus HNIBRBA226

Genome GCF_030344935.1 (Bacteroidota); 3 of 6 orthologous groups present.

- PpsA, Phosphoenolpyruvate synthase/pyruvate phosphate dikinase (COG0574; EC 2.7.9.1;EC 2.7.9.2): O5O44_RS05600 (WP_019387085.1, 909 aa), O5O44_RS08350 (WP_289193913.1, 968 aa)
  pyruvate + phosphate + ATP = phosphoenolpyruvate + AMP + diphosphate + H(+); pyruvate + ATP + H2O = phosphoenolpyruvate + AMP + phosphate + 2 H(+)
- PckA, Phosphoenolpyruvate carboxykinase, ATP-dependent (COG1866; EC 4.1.1.49): O5O44_RS03070 (WP_019386062.1, 538 aa)
  oxaloacetate + ATP = phosphoenolpyruvate + ADP + CO2
- Fbp, Fructose-1,6-bisphosphatase (COG0158; EC 3.1.3.11): O5O44_RS00575 (WP_019386784.1, 336 aa)
  beta-D-fructose 1,6-bisphosphate + H2O = beta-D-fructose 6-phosphate + phosphate
Not found in this genome: PckG (COG1274), FbpC (COG3855), SuhB (COG0483)
